Coenzyme A biosynthesis in Lentilactobacillus kefiri

Class: Cofactor biosynthesis. Proteins placed by automatic annotation (unreviewed entries).

Sub-pathway: CoA from (R)-pantothenate
Step 1 of 5: pantothenate kinase (EC 2.7.1.33). Genes: coaA (LKE01_20190, A0A511DWJ4)
  (R)-pantothenate + ATP = (R)-4'-phosphopantothenate + ADP + H(+) [RHEA:16373]
Step 3 of 5: phosphopantothenoylcysteine decarboxylase (EC 4.1.1.36); phosphopantothenate--cysteine ligase (CTP) (EC 6.3.2.5). Genes: coaBC (LKE01_14530, A0A511DWT6)
  N-[(R)-4-phosphopantothenoyl]-L-cysteine + H(+) = (R)-4'-phosphopantetheine + CO2 [RHEA:16793]
  (R)-4'-phosphopantothenate + L-cysteine + CTP = N-[(R)-4-phosphopantothenoyl]-L-cysteine + CMP + diphosphate + H(+) [RHEA:19397]
Step 4 of 5: pantetheine-phosphate adenylyltransferase (EC 2.7.7.3). Genes: coaD (LKE01_06660, A0A511DSM1)
  (R)-4'-phosphopantetheine + ATP + H(+) = 3'-dephospho-CoA + diphosphate [RHEA:19801]
Step 5 of 5: dephospho-CoA kinase (EC 2.7.1.24). Genes: coaE (LKE01_07600, A0A511DSY0)
  3'-dephospho-CoA + ATP = ADP + CoA + H(+) [RHEA:18245]
